# Carotenoid biosynthesis - Erythrobacter sp. THAF29
KEGG pathway erf00906
Organism: Erythrobacter sp. THAF29 (Prokaryotes > Bacteria > Alphaproteobacteria > Erythrobacter)
Derived from the reference map by orthology, which does not show that the pathway is active here.
Class: Metabolism > Metabolism of terpenoids and polyketides

## Lycopene biosynthesis, geranylgeranyl-PP => lycopene (module M00097, complete in this genome)
(1) Geranylgeranyl diphosphate => Prephytoene diphosphate. 2 Geranylgeranyl diphosphate <=> Diphosphate + Prephytoene diphosphate (R02065, EC 2.5.1.32). Catalysed by 15-cis-phytoene synthase: crtB (FIU90_14805).
(2) Prephytoene diphosphate => 15-cis-Phytoene. Prephytoene diphosphate <=> Diphosphate + 15-cis-Phytoene (R04218, EC 2.5.1.32). Catalysed by 15-cis-phytoene synthase: crtB.
(3) 15-cis-Phytoene => 15,9'-dicis-Phytofluene. Reaction R09653. No gene is listed for this step.
(4) 15,9'-dicis-Phytofluene => 9,15,9'-tricis-zeta-Carotene. Reaction R09654. No gene is listed for this step.
(5) 9,15,9'-tricis-zeta-Carotene => 9,9'-dicis-zeta-Carotene. Reaction R09655. No gene is listed for this step.
(6) 9,9'-dicis-zeta-Carotene => 7,9,9'-tricis-Neurosporene. Reaction R09656. No gene is listed for this step.
(7) 7,9,9'-tricis-Neurosporene => 7,9,7',9'-tetracis-Lycopene. Reaction R09658. No gene is listed for this step.
(8) 7,9,7',9'-tetracis-Lycopene => Lycopene. Reaction R07512. No gene is listed for this step.
(9) From the product of step 2: 15-cis-Phytoene => all-trans-Phytofluene. 15-cis-Phytoene + Acceptor <=> all-trans-Phytofluene + Reduced acceptor (R09692, EC 1.3.99.28, 1.3.99.29, 1.3.99.31). Catalysed by phytoene desaturase: crtI (FIU90_14790).
(10) all-trans-Phytofluene => all-trans-zeta-Carotene. all-trans-Phytofluene + Acceptor <=> all-trans-zeta-Carotene + Reduced acceptor (R04787, EC 1.3.99.28, 1.3.99.29, 1.3.99.31). Catalysed by phytoene desaturase: crtI.
(11) all-trans-zeta-Carotene => all-trans-Neurosporene. all-trans-zeta-Carotene + Reduced acceptor + Oxygen <=> all-trans-Neurosporene + 2 H2O + Acceptor (R04798, EC 1.3.99.26, 1.3.99.28, 1.3.99.31). Catalysed by phytoene desaturase: crtI.
(12) all-trans-Neurosporene => Lycopene. all-trans-Neurosporene + Reduced acceptor + Oxygen <=> Lycopene + Acceptor + 2 H2O (R04800, EC 1.3.99.26, 1.3.99.31). Catalysed by phytoene desaturase: crtI.

## Spirilloxanthin biosynthesis, bacteria, lycopene => spirilloxanthin (module M01039, complete in this genome)
(1) Lycopene => 1-Hydroxy-1,2-dihydrolycopene. Lycopene + H2O <=> 1-Hydroxy-1,2-dihydrolycopene (R07519, EC 4.2.1.131). Catalysed by carotenoid 1,2-hydratase: crtC (FIU90_13810).
(2) 1-Hydroxy-1,2-dihydrolycopene => 3,4-Dehydrorhodopin. 1-Hydroxy-1,2-dihydrolycopene + Acceptor <=> 3,4-Dehydrorhodopin + Reduced acceptor (R07520, EC 1.3.99.27). Catalysed by 1-hydroxycarotenoid 3,4-desaturase: crtD (FIU90_13815).
(3) 3,4-Dehydrorhodopin => Anhydrorhodovibrin. 3,4-Dehydrorhodopin + S-Adenosyl-L-methionine <=> Anhydrorhodovibrin + S-Adenosyl-L-homocysteine (R07521, EC 2.1.1.210). Catalysed by demethylspheroidene O-methyltransferase: crtF (FIU90_13820).
(4) Anhydrorhodovibrin => Rhodovibrin. Anhydrorhodovibrin + H2O <=> Rhodovibrin (R07522, EC 4.2.1.131). Catalysed by carotenoid 1,2-hydratase: crtC.
(5) Rhodovibrin <=> Hydroxyspirilloxanthin (R07523, EC 1.3.99.27). Catalysed by 1-hydroxycarotenoid 3,4-desaturase: crtD.
(6) Hydroxyspirilloxanthin => Spirilloxanthin. Hydroxyspirilloxanthin + S-Adenosyl-L-methionine <=> Spirilloxanthin + S-Adenosyl-L-homocysteine (R07524, EC 2.1.1.210). Catalysed by demethylspheroidene O-methyltransferase: crtF.

## Astaxanthin biosynthesis, beta-carotene => astaxanthin (module M01044, complete in this genome)
(1) beta-Carotene => Echinenone. beta-Carotene + 2 Reduced acceptor + 2 Oxygen <=> Echinenone + 2 Acceptor + 3 H2O (R05345, EC 1.14.99.63). Catalysed by beta-carotene/zeaxanthin 4-ketolase: FIU90_13605.
(2) Echinenone => Canthaxanthin. Echinenone + 2 Reduced acceptor + 2 Oxygen <=> Canthaxanthin + 2 Acceptor + 3 H2O (R07563, EC 1.14.99.63). Catalysed by beta-carotene/zeaxanthin 4-ketolase: FIU90_13605.
(3) Canthaxanthin => Phoenicoxanthin. Canthaxanthin + 2 Reduced ferredoxin + H+ + Oxygen <=> Phoenicoxanthin + 2 Oxidized ferredoxin + H2O (R07568, EC 1.14.15.24). Catalysed by beta-carotene 3-hydroxylase: FIU90_13600.
(4) Phoenicoxanthin => Astaxanthin. Phoenicoxanthin + 2 Reduced ferredoxin + H+ + Oxygen <=> Astaxanthin + 2 Oxidized ferredoxin + H2O (R07572, EC 1.14.15.24). Catalysed by beta-carotene 3-hydroxylase: FIU90_13600.

## Zeaxanthin biosynthesis, lycopene => beta-carotene => zeaxanthin (module M01045, complete in this genome)
(1) Lycopene <=> gamma-Carotene (R05341, EC 5.5.1.19). Catalysed by lycopene beta-cyclase: FIU90_14785.
(2) gamma-Carotene <=> beta-Carotene (R03824, EC 5.5.1.19). Catalysed by lycopene beta-cyclase: FIU90_14785.
(3) beta-Carotene => beta-Cryptoxanthin. beta-Carotene + 2 Reduced ferredoxin + H+ + Oxygen <=> beta-Cryptoxanthin + 2 Oxidized ferredoxin + H2O (R07558, EC 1.14.15.24). Catalysed by beta-carotene 3-hydroxylase: FIU90_13600.
(4) beta-Cryptoxanthin => Zeaxanthin. beta-Cryptoxanthin + 2 Reduced ferredoxin + H+ + Oxygen <=> Zeaxanthin + 2 Oxidized ferredoxin + H2O (R07559, EC 1.14.15.24). Catalysed by beta-carotene 3-hydroxylase: FIU90_13600.

## Okenone biosynthesis, bacteria, lycopene => okenone (module M01043, partly present)
(1) Lycopene => gamma-Carotene. Reaction R05341 (FIU90_14785), as in step 1 of module M01045.
(2) gamma-Carotene => 1'-Hydroxy-gamma-carotene. gamma-Carotene + H2O <=> 1'-Hydroxy-gamma-carotene (R07516, EC 4.2.1.131). Catalysed by carotenoid 1,2-hydratase: crtC.
(3) 1'-Hydroxy-gamma-carotene => 1'-Hydroxy-1',2'-dihydro-beta,psi-caroten-4'-one. Reaction R12752. No gene is listed for this step.
(4) 1'-Hydroxy-1',2'-dihydro-beta,psi-caroten-4'-one => Thiothece-474. 1'-Hydroxy-1',2'-dihydro-beta,psi-caroten-4'-one + S-Adenosyl-L-methionine <=> Thiothece-474 + S-Adenosyl-L-homocysteine (R12753, EC 2.1.1.210). Catalysed by demethylspheroidene O-methyltransferase: crtF.
(5) Thiothece-474 => Okenone. Reaction R07849. No gene is listed for this step.

## Lutein biosynthesis, plants, lycopene => lutein (module M01040, partly present)
(1) Lycopene => delta-Carotene. Reaction R06963. No gene is listed for this step.
(2) delta-Carotene <=> alpha-Carotene (R06962, EC 5.5.1.19). Catalysed by lycopene beta-cyclase: FIU90_14785.
(3) alpha-Carotene => Zeinoxanthin. alpha-Carotene + 2 Reduced ferredoxin + H+ + Oxygen <=> Zeinoxanthin + 2 Oxidized ferredoxin + H2O (R07530, EC 1.14.15.24). Catalysed by beta-carotene 3-hydroxylase: FIU90_13600.
(4) Zeinoxanthin => Lutein. Reaction R07531. No gene is listed for this step.

## Further reactions
  Prephytoene diphosphate => 15-cis-Phytoene. Prephytoene diphosphate <=> all-trans-Phytoene + Diphosphate (R07270, EC 2.5.1.32). Catalysed by 15-cis-phytoene synthase: crtB.
  all-trans-Neurosporene <=> beta-Zeacarotene (R04801, EC 5.5.1.19). Catalysed by lycopene beta-cyclase: FIU90_14785.
  beta-Zeacarotene <=> 7,8-Dihydro-beta-carotene (R07856, EC 5.5.1.19). Catalysed by lycopene beta-cyclase: FIU90_14785.
  all-trans-Neurosporene => Chloroxanthin. all-trans-Neurosporene + H2O <=> Chloroxanthin (R07532, EC 4.2.1.131). Catalysed by carotenoid 1,2-hydratase: crtC.
  Chloroxanthin => 3,4-Dihydrospheroidene. Chloroxanthin + S-Adenosyl-L-methionine <=> 3,4-Dihydrospheroidene + S-Adenosyl-L-homocysteine (R07533, EC 2.1.1.210). Catalysed by demethylspheroidene O-methyltransferase: crtF.
  Chloroxanthin <=> Demethylspheroidene (R07534, EC 1.3.99.27). Catalysed by 1-hydroxycarotenoid 3,4-desaturase: crtD.
  Demethylspheroidene => Spheroidene. Demethylspheroidene + S-Adenosyl-L-methionine <=> Spheroidene + S-Adenosyl-L-homocysteine (R07535, EC 2.1.1.210). Catalysed by demethylspheroidene O-methyltransferase: crtF.
  Spheroidene => Hydroxyspheroidene. Spheroidene + H2O <=> Hydroxyspheroidene (R07536, EC 4.2.1.131). Catalysed by carotenoid 1,2-hydratase: crtC.
  Spheroidenone => Hydroxyspheroidenone. Spheroidenone + H2O <=> Hydroxyspheroidenone (R07539, EC 4.2.1.131). Catalysed by carotenoid 1,2-hydratase: crtC.
  1-Hydroxy-1,2-dihydrolycopene => 3,4-Dihydroanhydrorhodovibrin. 1-Hydroxy-1,2-dihydrolycopene + S-Adenosyl-L-methionine <=> 3,4-Dihydroanhydrorhodovibrin + S-Adenosyl-L-homocysteine (R07527, EC 2.1.1.210). Catalysed by demethylspheroidene O-methyltransferase: crtF.
  3,4-Dihydroanhydrorhodovibrin => 3',4'-Dihydrorhodovibrin. 3,4-Dihydroanhydrorhodovibrin + H2O <=> 3',4'-Dihydrorhodovibrin (R07528, EC 4.2.1.131). Catalysed by carotenoid 1,2-hydratase: crtC.
  3',4'-Dihydrorhodovibrin => 3,4,3',4'-Tetrahydrospirilloxanthin. 3',4'-Dihydrorhodovibrin + S-Adenosyl-L-methionine <=> 3,4,3',4'-Tetrahydrospirilloxanthin + S-Adenosyl-L-homocysteine (R07529, EC 2.1.1.210). Catalysed by demethylspheroidene O-methyltransferase: crtF.
  Chlorobactene => Hydroxychlorobactene. Chlorobactene + H2O <=> Hydroxychlorobactene (R07543, EC 4.2.1.131). Catalysed by carotenoid 1,2-hydratase: crtC.
  (3R,2'S)-Myxol 2'-alpha-L-fucoside => (3S,2'S)-4-Ketomyxol 2'-alpha-L-fucoside. (3R,2'S)-Myxol 2'-alpha-L-fucoside + 2 Reduced acceptor + 2 Oxygen <=> (3S,2'S)-4-Ketomyxol 2'-alpha-L-fucoside + 2 Acceptor + 3 H2O (R07557, EC 1.14.99.64). Catalysed by beta-carotene/zeaxanthin 4-ketolase: FIU90_13605.
  1'-Hydroxy-gamma-carotene <=> 1'-Hydroxytorulene (R07517, EC 1.14.99.-). Catalysed by 1-hydroxycarotenoid 3,4-desaturase: crtD.
  alpha-Cryptoxanthin => Lutein. alpha-Cryptoxanthin + 2 Reduced ferredoxin + H+ + Oxygen <=> Lutein + 2 Oxidized ferredoxin + H2O (R07851, EC 1.14.15.24). Catalysed by beta-carotene 3-hydroxylase: FIU90_13600.
  Echinenone => 3'-Hydroxyechinenone. Echinenone + 2 Reduced ferredoxin + H+ + Oxygen <=> 3'-Hydroxyechinenone + 2 Oxidized ferredoxin + H2O (R07561, EC 1.14.15.24). Catalysed by beta-carotene 3-hydroxylase: FIU90_13600.
  3'-Hydroxyechinenone => Phoenicoxanthin. 3'-Hydroxyechinenone + 2 Reduced acceptor + 2 Oxygen <=> Phoenicoxanthin + 2 Acceptor + 3 H2O (R07566, EC 1.14.99.64). Catalysed by beta-carotene/zeaxanthin 4-ketolase: FIU90_13605.
  3'-Hydroxyechinenone => Adonixanthin. 3'-Hydroxyechinenone + 2 Reduced ferredoxin + H+ + Oxygen <=> Adonixanthin + 2 Oxidized ferredoxin + H2O (R07569, EC 1.14.15.24). Catalysed by beta-carotene 3-hydroxylase: FIU90_13600.
  Adonixanthin => Astaxanthin. Adonixanthin + 2 Reduced acceptor + 2 Oxygen <=> Astaxanthin + 2 Acceptor + 3 H2O (R07573, EC 1.14.99.64). Catalysed by beta-carotene/zeaxanthin 4-ketolase: FIU90_13605.
  Echinenone => 3-Hydroxyechinenone. Echinenone + 2 Reduced ferredoxin + H+ + Oxygen <=> 3-Hydroxyechinenone + 2 Oxidized ferredoxin + H2O (R07562, EC 1.14.15.24). Catalysed by beta-carotene 3-hydroxylase: FIU90_13600.
  3-Hydroxyechinenone => Phoenicoxanthin. 3-Hydroxyechinenone + 2 Reduced acceptor + 2 Oxygen <=> Phoenicoxanthin + 2 Acceptor + 3 H2O (R07567, EC 1.14.99.63). Catalysed by beta-carotene/zeaxanthin 4-ketolase: FIU90_13605.
  3-Hydroxyechinenone => Adonixanthin. 3-Hydroxyechinenone + 2 Reduced ferredoxin + H+ + Oxygen <=> Adonixanthin + 2 Oxidized ferredoxin + H2O (R07570, EC 1.14.15.24). Catalysed by beta-carotene 3-hydroxylase: FIU90_13600.
  Zeaxanthin => Adonixanthin. Zeaxanthin + 2 Reduced acceptor + 2 Oxygen <=> Adonixanthin + 2 Acceptor + 3 H2O (R07571, EC 1.14.99.64). Catalysed by beta-carotene/zeaxanthin 4-ketolase: FIU90_13605.
  beta-Cryptoxanthin => 3'-Hydroxyechinenone. beta-Cryptoxanthin + 2 Reduced acceptor + 2 Oxygen <=> 3'-Hydroxyechinenone + 2 Acceptor + 3 H2O (R07564, EC 1.14.99.63). Catalysed by beta-carotene/zeaxanthin 4-ketolase: FIU90_13605.
  beta-Cryptoxanthin => 3-Hydroxyechinenone. beta-Cryptoxanthin + 2 Reduced acceptor + 2 Oxygen <=> 3-Hydroxyechinenone + 2 Acceptor + 3 H2O (R07565, EC 1.14.99.64). Catalysed by beta-carotene/zeaxanthin 4-ketolase: FIU90_13605.

## Modules complete in this genome
  Lycopene biosynthesis, geranylgeranyl-PP => lycopene (M00097)
  Spirilloxanthin biosynthesis, bacteria, lycopene => spirilloxanthin (M01039)
  Astaxanthin biosynthesis, beta-carotene => astaxanthin (M01044)
  Zeaxanthin biosynthesis, lycopene => beta-carotene => zeaxanthin (M01045)
